One subsystem of Gut microbiome atlas model msp_0759, a genome-scale metabolic model of unclassified Clostridiales 5 (metagenomic species pangenome msp_0759): 11 reactions.
The model file names no subsystems; reactions are grouped by the subsystem or pathway that their identifiers have in BiGG, VMH, KEGG or MetaCyc, so a group may be only a fragment of its pathway.

1. 5,6,7,8-Tetrahydrofolate:NAD+ oxidoreductase, EC 1.5.1.3
   NADH + H+ + Dihydrofolate → NAD + Tetrahydrofolate  (cytosol)

2. dihydrofolate reductase, EC 1.5.1.3
   2 NADP + Tetrahydrofolate → 2 NADPH + 2 H+ + Folate  (cytosol)

3. 5,6,7,8-Tetrahydrofolate:NAD+ oxidoreductase, EC 1.5.1.3
   2 NAD + Tetrahydrofolate ⇌ 2 NADH + 2 H+ + Folate  (cytosol)

4. 5,6,7,8-Tetrahydrofolate:NADP+ oxidoreductase, EC 1.5.1.3
   NADPH + H+ + Dihydrofolate → NADP + Tetrahydrofolate  (cytosol)

5. 5,10-methylenetetrahydrofolate:NADP+ oxidoreductase, EC 1.5.1.5
   NADP + 5-10-Methylenetetrahydrofolate ⇌ NADPH + 5-10-Methenyltetrahydrofolate  (cytosol)

6. 5,10-Methenyltetrahydrofolate 5-hydrolase(decyclizing), EC 3.5.4.9, 6.3.4.3
   H2O + 5-10-Methenyltetrahydrofolate ⇌ H+ + 10-Formyltetrahydrofolate  (cytosol)

7. 10-Formyltetrahydrofolate:L-methionyl-tRNA N-formyltransferase, EC 2.1.2.9
   10-Formyltetrahydrofolate + L-Methionyl-tRNA → H+ + Tetrahydrofolate + N-Formylmethionyl-tRNA  (cytosol)

8. rxn03005, EC 2.1.2.2
   H2O + 5-10-Methenyltetrahydrofolate + GAR → 2 H+ + Tetrahydrofolate + N-Formyl-GAR  (cytosol)

9. Dihydrofolate:NAD+ oxidoreductase, EC 1.5.1.3
   NAD + Dihydrofolate → NADH + H+ + Folate  (cytosol)

10. Dihydrofolate:NADP+ oxidoreductase, EC 1.5.1.3
   NADP + Dihydrofolate → NADPH + H+ + Folate  (cytosol)

11. 5-methyltetrahydrofolate:NAD+ oxidoreductase, EC 1.5.1.20
   NADH + H+ + 5-10-Methylenetetrahydrofolate → NAD + 5-Methyltetrahydrofolate  (cytosol)

Subsystem: One carbon pool by folate